Protein translocation > nucleus > nucleocytoplasmic transport > cargo receptor activities > transport karyopherin (TNPO3)
Brassica rapa, MapMan bin assignment (PLAZA 5.0)

Identifier: 23.5.1.2.15
Parent bin: Protein translocation > nucleus > nucleocytoplasmic transport > cargo receptor activities

Genes assigned to this bin (3):
- BraA06t25884Z
- BraA09t36426Z
- BraA09t41703Z
